Pyridoxal phosphate biosynthesis in Tatumella citrea DSM 13699

Genome GCF_002163585.1 (Gammaproteobacteria); 6 of 8 orthologous groups present.

- PdxB, 4-phosphoerythronate dehydrogenase (COG1052; EC 1.1.1.290): A7K98_RS00080 (WP_087486745.1, 325 aa), A7K98_RS02390 (WP_087487122.1, 310 aa), A7K98_RS10125 (WP_087488447.1, 331 aa), A7K98_RS12535 (WP_250638351.1, 260 aa), A7K98_RS14170 (WP_087489153.1, 313 aa), A7K98_RS16910 (WP_087489612.1, 327 aa), A7K98_RS21645 (WP_250638352.1, 56 aa)
  4-phospho-D-erythronate + NAD(+) = (R)-3-hydroxy-2-oxo-4-phosphooxybutanoate + NADH + H(+)
- dxs, Deoxyxylulose-5-phosphate synthase (COG1154; EC 2.2.1.7): A7K98_RS05305 (WP_087487627.1, 621 aa)
  D-glyceraldehyde 3-phosphate + pyruvate + H(+) = 1-deoxy-D-xylulose 5-phosphate + CO2
- pdxA, 4-hydroxy-L-threonine phosphate dehydrogenase PdxA (COG1995; EC 1.1.1.262): A7K98_RS09795 (WP_232461617.1, 108 aa), A7K98_RS16480 (WP_087489538.1, 330 aa)
  4-(phosphooxy)-L-threonine + NAD(+) = 3-amino-2-oxopropyl phosphate + CO2 + NADH
- pdxJ, Pyridoxine 5'-phosphate synthase PdxJ (COG0854; EC 2.6.99.2): A7K98_RS15145 (WP_087489313.1, 243 aa)
  3-amino-2-oxopropyl phosphate + 1-deoxy-D-xylulose 5-phosphate = pyridoxine 5'-phosphate + phosphate + 2 H2O + H(+)
- pdxK, Pyridoxal/pyridoxine/pyridoxamine kinase (COG2240; EC 2.7.1.35): A7K98_RS08845 (WP_087488216.1, 287 aa)
  pyridoxal + ATP = pyridoxal 5'-phosphate + ADP + H(+)
- pdxH, Pyridoxine/pyridoxamine 5'-phosphate oxidase (COG0259; EC 1.4.3.5): A7K98_RS08835 (WP_087488214.1, 219 aa)
  (1) pyridoxamine 5'-phosphate + O2 + H2O = pyridoxal 5'-phosphate + H2O2 + NH4(+). (2) pyridoxine 5'-phosphate + O2 = pyridoxal 5'-phosphate + H2O2
Not found in this genome: SNZ1 (COG0214), SNZ2 (COG0311)
